Organism: Erigeron canadensis
Source: MapMan bin assignment (PLAZA 5.0)

Genes assigned to this bin (2):
- ECA232G0132
- ECA233G5787

MapMan bin: RNA processing > organelle machinery > post-transcriptional gene expression regulation > plastidial mRNA processing factor (CRP1)
Identifier: 16.11.5.2
Parent bin: RNA processing > organelle machinery > post-transcriptional gene expression regulation
